L-leucine biosynthesis in Leptospira noumeaensis

Class: Amino-acid biosynthesis. Proteins placed by automatic annotation (unreviewed entries).

Sub-pathway: L-leucine from 3-methyl-2-oxobutanoate
Step 1 of 4: 2-isopropylmalate synthase (EC 2.3.3.13). Genes: leuA (EHQ24_17100, A0A4R9HZC0)
  3-methyl-2-oxobutanoate + acetyl-CoA + H2O = (2S)-2-isopropylmalate + CoA + H(+) [RHEA:21524]
Step 2 of 4: 3-isopropylmalate dehydratase (EC 4.2.1.33). Genes: leuC (EHQ24_06635, A0A4R9IDH9), leuD (EHQ24_06630, A0A4R9IEI0), leuD (EHQ24_03905, A0A4R9IEZ7), leuC (EHQ24_03910, A0A4V6QLI2)
  (2R,3S)-3-isopropylmalate = (2S)-2-isopropylmalate [RHEA:32287]
Step 3 of 4: 3-isopropylmalate dehydrogenase (EC 1.1.1.85). Genes: leuB (EHQ24_01255, A0A4V3JKU3)
  (2R,3S)-3-isopropylmalate + NAD(+) = 4-methyl-2-oxopentanoate + CO2 + NADH [RHEA:32271]
Step 4 of 4: branched-chain-amino-acid transaminase (EC 2.6.1.42). Genes: ilvE (EHQ24_11345, A0A4R9I6Y6)
  L-isoleucine + 2-oxoglutarate = (S)-3-methyl-2-oxopentanoate + L-glutamate [RHEA:24801]
  L-leucine + 2-oxoglutarate = 4-methyl-2-oxopentanoate + L-glutamate [RHEA:18321]
  L-valine + 2-oxoglutarate = 3-methyl-2-oxobutanoate + L-glutamate [RHEA:24813]
